Fatty acid activation in Thermincola ferriacetica Z 0001
Subsystem of EMBL GEMs Thermincola ferriacetica Z 0001, a genome-scale metabolic model of Thermincola ferriacetica Z 0001. It holds 3 reactions and 3 genes.
The model file names no subsystems; reactions are grouped by the subsystem or pathway that their identifiers have in BiGG, VMH, KEGG or MetaCyc, so a group may be only a fragment of its pathway.

1. Fatty acid  CoA ligase  hexadecanoate, EC 6.2.1.3
   ATP + CoA + Hexadecanoate (n-C16:0) → AMP + Palmitoyl-CoA (n-C16:0CoA) + Diphosphate  (cytosol)
   Genes: WP_052217444.1 or WP_052217446.1 or WP_052218090.1

2. Fatty acid  CoA ligase  hexadecenoate
   ATP + CoA + Hexadecenoate (n-C16:1) → AMP + Hexadecenoyl-CoA (n-C16:1CoA) + Diphosphate  (cytosol)
   Genes: WP_052217444.1 or WP_052217446.1 or WP_052218090.1

3. Fatty acid  CoA ligase  octadecenoate
   ATP + CoA + Octadecenoate (n-C18:1) → AMP + Octadecenoyl-CoA (n-C18:1CoA) + Diphosphate  (cytosol)
   Genes: WP_052217444.1 or WP_052217446.1 or WP_052218090.1

Genes: WP_052217444.1, WP_052217446.1, WP_052218090.1